AMP biosynthesis via salvage pathway in Cafeteria roenbergensis

Class: Purine metabolism. Proteins placed by automatic annotation (unreviewed entries).

Sub-pathway: AMP from adenine
Step 1 of 1: adenine phosphoribosyltransferase (EC 2.4.2.7). Genes: FNF29_01639 (A0A5A8E5W8)
  AMP + diphosphate = 5-phospho-alpha-D-ribose 1-diphosphate + adenine [RHEA:16609]

Sub-pathway: AMP from adenosine
Step 1 of 1: adenosine kinase (EC 2.7.1.20). Genes: FNF29_03998 (A0A5A8CH96)
  adenosine + ATP = AMP + ADP + H(+) [RHEA:20824]
